One subsystem of AGORA2 Fusobacterium necrophorum subsp funduliforme Fnf 1007, a genome-scale metabolic model of Fusobacterium necrophorum subsp funduliforme Fnf 1007, version 2.01: 3 reactions and 4 genes.

reaction | equation | compartment | EC | gene rule | PMID
formamidase | Formamide + H2O -> Formate + Ammonium | cytosol | 3.5.1.49 | - | -
Glycerate Kinase | ATP + D-glycerate -> D-Glycerate 2-phosphate + ADP + H+ | cytosol | 2.7.1.165, 2.7.1.31 | WP_005959363.1 or HMPREF1127_RS00460 | -
L(+)-tartrate dehydratase | L-tartrate -> H2O + Oxaloacetate | cytosol | 4.2.1.32 | HMPREF1127_RS07370 or HMPREF1127_RS07375 | -

Subsystem: Glyoxylate and dicarboxylate metabolism